Organism: Glycine soja
Source: PlantRegMap
Method: promoter motif matches that lie in conserved elements or pass the FunTFBS conservation filter

Targets with a functional binding site (FunTFBS) (6):
glysoja_002227, glysoja_010743, glysoja_013361, glysoja_018529, glysoja_025373, glysoja_036805

Targets with a motif in a conserved element (64):
glysoja_000042, glysoja_002355, glysoja_003655, glysoja_004405, glysoja_004805, glysoja_005304, glysoja_005608, glysoja_005808, glysoja_005861, glysoja_006837, glysoja_007778, glysoja_008216, glysoja_009030, glysoja_009340, glysoja_010266, glysoja_010478, glysoja_010907, glysoja_011471, glysoja_011710, glysoja_011711, glysoja_011886, glysoja_013114, glysoja_013208, glysoja_014482, glysoja_014483,
glysoja_015462, glysoja_016486, glysoja_018028, glysoja_018969, glysoja_019334, glysoja_019458, glysoja_019475, glysoja_019502, glysoja_019958, glysoja_021186, glysoja_022456, glysoja_022457, glysoja_023077, glysoja_024583, glysoja_025236, glysoja_025237, glysoja_026356, glysoja_026608, glysoja_027166, glysoja_027571, glysoja_027978, glysoja_027981, glysoja_029279, glysoja_029333, glysoja_031588,
glysoja_031589, glysoja_031653, glysoja_031748, glysoja_032587, glysoja_033868, glysoja_035495, glysoja_036329, glysoja_037277, glysoja_037545, glysoja_040131, glysoja_044435, glysoja_049821, glysoja_049825, glysoja_050237

Regulon: glysoja_026887 targets
